Hydrogen sulfide biosynthesis in Nostoc sphaeroides CCNUC1

Class: Sulfur metabolism. Proteins placed by automatic annotation (unreviewed entries).

Sub-pathway: sulfite from sulfate
Step 1 of 3: sulfate adenylyltransferase (EC 2.7.7.4). Genes: sat (GXM_00376, A0A5P8VR22)
  sulfate + ATP + H(+) = adenosine 5'-phosphosulfate + diphosphate [RHEA:18133]
Step 2 of 3: adenylyl-sulfate kinase (EC 2.7.1.25). Genes: cysC (GXM_05402, A0A5P8W5H9)
  adenosine 5'-phosphosulfate + ATP = 3'-phosphoadenylyl sulfate + ADP + H(+) [RHEA:24152]
Step 3 of 3: phosphoadenylyl-sulfate reductase (thioredoxin) (EC 1.8.4.8). Genes: cysH (GXM_06707, A0A5P8W8V8)
  [thioredoxin]-disulfide + sulfite + adenosine 3',5'-bisphosphate + 2 H(+) = [thioredoxin]-dithiol + 3'-phosphoadenylyl sulfate [RHEA:11724]
